MapMan bin: Cellular respiration > pyruvate oxidation > mitochondrial pyruvate dehydrogenase complex > regulation > pyruvate dehydrogenase kinase
Species: Quercus lobata
Database: MapMan bin assignment (PLAZA 5.0)
Identifier: 2.2.1.4.1
Parent bin: Cellular respiration > pyruvate oxidation > mitochondrial pyruvate dehydrogenase complex > regulation

Genes assigned to this bin (1):
- PDK (pyruvate dehydrogenase kinase)
